A KEGG organism pathway
Organism: Sutcliffiella cohnii (Prokaryotes > Bacteria > Bacilli > Sutcliffiella)
Derived from the reference map by orthology, which does not show that the pathway is active here.
Only part of this genome's gene assignments is listed here.

Reactions
  1-(5-Phospho-D-ribosyl)-ATP => Phosphoribosyl-AMP. 1-(5-Phospho-D-ribosyl)-ATP + H2O <=> Phosphoribosyl-AMP + Diphosphate (R04035, EC 3.6.1.31). Catalysed by phosphoribosyl-AMP cyclohydrolase / phosphoribosyl-ATP pyrophosphohydrolase: BC6307_19490.
  Phosphoribosyl-AMP => 5-(5-Phospho-D-ribosylaminoformimino)-1-(5-phosphoribosyl)-imidazole-4-carboxamide. Phosphoribosyl-AMP + H2O <=> 5-(5-Phospho-D-ribosylaminoformimino)-1-(5-phosphoribosyl)-imidazole-4-carboxamide (R04037, EC 3.5.4.19). Catalysed by phosphoribosyl-AMP cyclohydrolase / phosphoribosyl-ATP pyrophosphohydrolase: BC6307_19490.

The pathway described above: Histidine metabolism - Sutcliffiella cohnii
KEGG pathway bcoh00340
Class: Metabolism > Amino acid metabolism

Modules complete in this genome
  Histidine biosynthesis, PRPP => histidine (M00026)
